Organism: Homo sapiens

Components:
GOLGA2 (Golgin subfamily A member 2, UniProt Q08379)
PDE4DIP (Myomegalin, UniProt Q5VU43)
WWC1 (Protein KIBRA, UniProt Q8IX03)
AKAP9 (A-kinase anchor protein 9, UniProt Q99996)
GOPC (Golgi-associated PDZ and coiled-coil motif-containing protein, UniProt Q9HD26)

Evidence: machine learning method evidence used in automatic assertion (ECO:0008004)

Complex: Predicted complex AKAP9-GOLGA2-GOPC-PDE4DIP and others
Complex Portal accession: CPX-26080